Tetrahydrofolate interconversion in Lentibacter algarum

Class: One-carbon metabolism. Proteins placed by automatic annotation (unreviewed entries).

Member: glycine hydroxymethyltransferase (EC 2.1.2.1); D-alanine 2-hydroxymethyltransferase (EC 2.1.2.7). Genes: glyA (SAMN05444486_10381, A0A1H3LPW1)
  (6R)-5,10-methylene-5,6,7,8-tetrahydrofolate + glycine + H2O = (6S)-5,6,7,8-tetrahydrofolate + L-serine [RHEA:15481]
  (6R)-5,10-methylene-5,6,7,8-tetrahydrofolate + D-alanine + H2O = 2-methylserine + (6S)-5,6,7,8-tetrahydrofolate [RHEA:10064]
Member: methylenetetrahydrofolate reductase (NADH) (EC 1.5.1.54); methylenetetrahydrofolate reductase [NAD(P)H] (EC 1.5.1.20). Genes: SAMN05444486_10365 (A0A1H3LNV9)
  (6S)-5-methyl-5,6,7,8-tetrahydrofolate + NAD(+) = (6R)-5,10-methylene-5,6,7,8-tetrahydrofolate + NADH + H(+) [RHEA:19821]
Member: formate--tetrahydrofolate ligase (EC 6.3.4.3). Genes: fhs (SAMN05444486_101286, A0A1H3H8Q1)
  (6S)-5,6,7,8-tetrahydrofolate + formate + ATP = (6R)-10-formyltetrahydrofolate + ADP + phosphate [RHEA:20221]
Member: methylenetetrahydrofolate dehydrogenase (NADP(+)) (EC 1.5.1.5); methenyltetrahydrofolate cyclohydrolase (EC 3.5.4.9). Genes: folD (SAMN05444486_1011266, A0A1H3ITG9)
  (6R)-5,10-methylene-5,6,7,8-tetrahydrofolate + NADP(+) = (6R)-5,10-methenyltetrahydrofolate + NADPH [RHEA:22812]
  (6R)-5,10-methenyltetrahydrofolate + H2O = (6R)-10-formyltetrahydrofolate + H(+) [RHEA:23700]
Member: methenyltetrahydrofolate cyclohydrolase (EC 3.5.4.9); methylenetetrahydrofolate dehydrogenase (NADP(+)) (EC 1.5.1.5). Genes: folD (SAMN05444486_101287, A0A1H3H8S1)
  (6R)-5,10-methenyltetrahydrofolate + H2O = (6R)-10-formyltetrahydrofolate + H(+) [RHEA:23700]
  (6R)-5,10-methylene-5,6,7,8-tetrahydrofolate + NADP(+) = (6R)-5,10-methenyltetrahydrofolate + NADPH [RHEA:22812]
